GMP biosynthesis in Paracoccus thiocyanatus

Class: Purine metabolism. Proteins placed by automatic annotation (unreviewed entries).

Sub-pathway: GMP from XMP (L-Gln route)
Step 1 of 1: GMP synthase (glutamine-hydrolyzing) (EC 6.3.5.2). Genes: guaA (DIE28_09400, A0A3D8PDI4)
  XMP + L-glutamine + ATP + H2O = GMP + L-glutamate + AMP + diphosphate + 2 H(+) [RHEA:11680]
